Organism: Mus musculus (translated from human by orthology)

Regulation collected from pathway and interaction resources:
- Mapk1 (Mitogen-activated protein kinase 1) acts on [this gene product] [NetworKIN, iPTMnet; PMID 17570479]
- Mapk8 activates [this gene product] [HPRD, PhosphoSite, SIGNOR, iPTMnet, phosphoELM; PMID 22966201]
- Signalling regulators without a cited paper, each activates [this gene product]: Cdk4, Csnk1e, Gm42878, Mapk9, Mapkapk5, Nek2, Pdpk1, Pim2, Prkaca, Prkcd, Rps6kb1, Stk3, Tnni3k, Wee1 [PhosphoNetworks, Wang]; Rps6ka2 [Wang]
- Phosphorylation at Ser114 by Mapk1 [PhosphoSite]
- Phosphorylation at Ser300 by Mapk8 [HPRD, PhosphoSite, SIGNOR; PMID 22966201]
- Phosphorylation at Ser373 by Mapk8 [HPRD, PhosphoSite, SIGNOR; PMID 22966201]
- Phosphorylation at Ser515 by Mapk8 [HPRD, PhosphoSite, SIGNOR, phosphoELM; PMID 22966201]
- Phosphorylation at Ser586 by Mapk8 [HPRD, PhosphoSite, SIGNOR; PMID 22966201]
- Phosphorylation at Ser589 by Mapk8 [HPRD, PhosphoSite, SIGNOR; PMID 22966201]
- Phosphorylation at Ser694 by Mapk8 [HPRD, PhosphoSite, SIGNOR, phosphoELM; PMID 22966201]
- Binding partners, no direction known: Atxn1 [HPRD, IntAct, SPIKE; PMID 16713569, 32814053]; Ddx6 [HINT, HuRI, IntAct; PMID 26184334, 26489469, 29510985, 35271311, 25416956, 32296183]; Efhc1 [HINT, IntAct; PMID 25910212, 25416956]; Eif4e [HINT, HPRD, InnateDB, IntAct, Lit-BM-17, SPIKE; PMID 10856257, 33961781, 34133714, 16189514, 16467844, 19060904, 25416956, 24722188, 26186194, 16713569]; Eif4e2 [HINT, HPRD, HuRI, IntAct, SPIKE; PMID 33961781, 16189514, 19060904, 16713569]; Smad3 [HPRD, SPIKE; PMID 14651998, 16713569]

Target: Eif4enif1
Identifier: Q9EST3
Protein name: Eukaryotic translation initiation factor 4E transporter